Pathway: Terpenoid backbone biosynthesis - Gekko japonicus (Schlegel's Japanese gecko)
KEGG pathway gja00900
Organism: Gekko japonicus (Schlegel's Japanese gecko) (Eukaryotes > Animals > Reptiles > Squamata)
The steps and any description are KEGG's general ones. This genome's genes are matched to them by orthology.
Class: Metabolism > Metabolism of terpenoids and polyketides

Terpenoids, also known as isoprenoids, are a large class of natural products consisting of isoprene (C5) units. There are two biosynthetic pathways, the mevalonate pathway and the non-mevalonate pathway or the MEP/DOXP pathway, for the terpenoid building blocks: isopentenyl diphosphate (IPP) and dimethylallyl diphosphate (DMAPP). The action of prenyltransferases then generates higher-order building blocks: geranyl diphosphate (GPP), farsenyl diphosphate (FPP), and geranylgeranyl diphosphate (GGPP), which are the precursors of monoterpenoids (C10), sesquiterpenoids (C15), and diterpenoids (C20), respectively. Condensation of these building blocks gives rise to the precursors of sterols (C30) and carotenoids (C40). The MEP/DOXP pathway is absent in higher animals and fungi, but in green plants the MEP/DOXP and mevalonate pathways co-exist in separate cellular compartments. The MEP/DOXP pathway, operating in the plastids, is responsible for the formation of essential oil monoterpenes and linalyl acetate, some sesquiterpenes, diterpenes, and carotenoids and phytol. The mevalonate pathway, operating in the cytosol, gives rise to triterpenes, sterols, and most sesquiterpenes.

## C5 isoprenoid biosynthesis, mevalonate pathway (module M00095, complete in this genome)
1. Acetyl-CoA <=> Acetoacetyl-CoA. 2 Acetyl-CoA <=> CoA + Acetoacetyl-CoA (R00238, EC 2.3.1.9). Catalysed by acetyl-CoA C-acetyltransferase: ACAT2 (107111947), ACAT1 (107113475).
2. Acetoacetyl-CoA + Acetyl-CoA => (S)-3-Hydroxy-3-methylglutaryl-CoA. (S)-3-Hydroxy-3-methylglutaryl-CoA + CoA <=> Acetyl-CoA + H2O + Acetoacetyl-CoA (R01978, EC 2.3.3.10). Catalysed by hydroxymethylglutaryl-CoA synthase: HMGCS2 (107119939), HMGCS1 (107121561).
3. (S)-3-Hydroxy-3-methylglutaryl-CoA => (R)-Mevalonate. (R)-Mevalonate + CoA + 2 NADP+ <=> (S)-3-Hydroxy-3-methylglutaryl-CoA + 2 NADPH + 2 H+ (R02082, EC 1.1.1.34). Catalysed by hydroxymethylglutaryl-CoA reductase (NADPH): HMGCR (107118163).
4. (R)-Mevalonate => (R)-5-Phosphomevalonate. ATP + (R)-Mevalonate <=> ADP + (R)-5-Phosphomevalonate (R02245, EC 2.7.1.36). Catalysed by mevalonate kinase: MVK (107112170).
5. (R)-5-Phosphomevalonate => (R)-5-Diphosphomevalonate. ATP + (R)-5-Phosphomevalonate <=> ADP + (R)-5-Diphosphomevalonate (R03245, EC 2.7.4.2). Catalysed by phosphomevalonate kinase: PMVK (107117084).
6. (R)-5-Diphosphomevalonate => Isopentenyl diphosphate. ATP + (R)-5-Diphosphomevalonate <=> ADP + Orthophosphate + Isopentenyl diphosphate + CO2 (R01121, EC 4.1.1.33). Catalysed by diphosphomevalonate decarboxylase: MVD (107119315).
7. Isopentenyl diphosphate <=> Dimethylallyl diphosphate (R01123, EC 5.3.3.2). Catalysed by isopentenyl-diphosphate Delta-isomerase: 107120493.

## C10-C20 isoprenoid biosynthesis, non-plant eukaryotes (module M00367, complete in this genome)
1. Dimethylallyl diphosphate + Isopentenyl diphosphate => Geranyl diphosphate. Dimethylallyl diphosphate + Isopentenyl diphosphate <=> Diphosphate + Geranyl diphosphate (R01658, EC 2.5.1.1). Catalysed by farnesyl diphosphate synthase: FDPS (107119557); geranylgeranyl diphosphate synthase, type III: GGPS1 (107117724).
2. Geranyl diphosphate + Isopentenyl diphosphate => trans,trans-Farnesyl diphosphate. Geranyl diphosphate + Isopentenyl diphosphate <=> Diphosphate + trans,trans-Farnesyl diphosphate (R02003, EC 2.5.1.10). Catalysed by farnesyl diphosphate synthase: FDPS; geranylgeranyl diphosphate synthase, type III: GGPS1.
3. trans,trans-Farnesyl diphosphate + Isopentenyl diphosphate => Geranylgeranyl diphosphate. trans,trans-Farnesyl diphosphate + Isopentenyl diphosphate <=> Diphosphate + Geranylgeranyl diphosphate (R02061, EC 2.5.1.29). Catalysed by geranylgeranyl diphosphate synthase, type III: GGPS1.

## Further reactions
  Isopentenyl phosphate => Isopentenyl diphosphate. ATP + Isopentenyl phosphate <=> ADP + Isopentenyl diphosphate (R10093, EC 2.7.4.26). Catalysed by isopentenyl phosphate kinase: 107107948.
  trans,trans-Farnesyl diphosphate => ditrans,polycis-Polyprenyl diphosphate. trans,trans-Farnesyl diphosphate + n Isopentenyl diphosphate <=> ditrans,polycis-Polyprenyl diphosphate + n Diphosphate (R05556, EC 2.5.1.87). Catalysed by ditrans,polycis-polyprenyl diphosphate synthase: DHDDS (107110426); dehydrodolichyl diphosphate syntase complex subunit NUS1: NUS1 (107108616).
  trans,trans-Farnesyl diphosphate => all-trans-Decaprenyl diphosphate. trans,trans-Farnesyl diphosphate + 7 Isopentenyl diphosphate <=> all-trans-Decaprenyl diphosphate + 7 Diphosphate (R09249, EC 2.5.1.91). Catalysed by decaprenyl-diphosphate synthase subunit 1: PDSS1 (107113059).
  trans,trans-Farnesyl diphosphate => S-Farnesyl protein. trans,trans-Farnesyl diphosphate + Protein-cysteine <=> S-Farnesyl protein + Diphosphate (R09844, EC 2.5.1.58). Catalysed by protein farnesyltransferase subunit beta: 107121947; protein farnesyltransferase/geranylgeranyltransferase type-1 subunit alpha: FNTA (107120943).
  S-Farnesyl protein => Protein C-terminal S-farnesyl-L-cysteine. S-Farnesyl protein + H2O <=> Protein C-terminal S-farnesyl-L-cysteine + Peptide (R09845, EC 3.4.24.84). Catalysed by STE24 endopeptidase: ZMPSTE24 (107116666); intramembrane prenyl-peptidase: RCE1 (107111047).
  Protein C-terminal S-farnesyl-L-cysteine => Protein C-terminal S-farnesyl-L-cysteine methyl ester. S-Adenosyl-L-methionine + Protein C-terminal S-farnesyl-L-cysteine <=> S-Adenosyl-L-homocysteine + Protein C-terminal S-farnesyl-L-cysteine methyl ester (R04496, EC 2.1.1.100). Catalysed by protein-S-isoprenylcysteine O-methyltransferase: ICMT (107126275).
  Farnesylcysteine => 2-trans,6-trans-Farnesal. Farnesylcysteine + Oxygen + H2O <=> 2-trans,6-trans-Farnesal + L-Cysteine + Hydrogen peroxide (R09562, EC 1.8.3.5, 1.8.3.6). Catalysed by prenylcysteine oxidase / farnesylcysteine lyase: PCYOX1L (107111648), 107118770, 107118771.

## Modules complete in this genome
  C10-C20 isoprenoid biosynthesis, non-plant eukaryotes (M00367)
  C5 isoprenoid biosynthesis, mevalonate pathway (M00095)
